Fatty acid biosynthesis in Pseudoalteromonas caenipelagi

Class: Lipid metabolism. Proteins placed by automatic annotation (unreviewed entries).

Member: enoyl-[acyl-carrier-protein] reductase (NADH) (EC 1.3.1.9); trans-2-enoyl-CoA reductase (NAD(+)) (EC 1.3.1.44). Genes: fabV (HG263_16345, A0A849VJY5)
  a 2,3-saturated acyl-[ACP] + NAD(+) = a (2E)-enoyl-[ACP] + NADH + H(+) [RHEA:10240]
  a 2,3-saturated acyl-CoA + NAD(+) = a (2E)-enoyl-CoA + NADH + H(+) [RHEA:18177]
Member: beta-ketoacyl-[acyl-carrier-protein] synthase III (EC 2.3.1.180). Genes: fabH (HG263_06015, A0A849VDT0)
  malonyl-[ACP] + acetyl-CoA + H(+) = 3-oxobutanoyl-[ACP] + CO2 + CoA [RHEA:12080]
Member: 3-hydroxyacyl-[acyl-carrier-protein] dehydratase (EC 4.2.1.59); trans-2-decenoyl-[acyl-carrier-protein] isomerase (EC 5.3.3.14). Genes: fabA (HG263_01195, A0A849V8A8)
  a (3R)-hydroxyacyl-[ACP] = a (2E)-enoyl-[ACP] + H2O [RHEA:13097]
  (3R)-hydroxydecanoyl-[ACP] = (2E)-decenoyl-[ACP] + H2O [RHEA:41860]
  (2E)-decenoyl-[ACP] = (3Z)-decenoyl-[ACP] [RHEA:23568]
Member: 3-oxoacyl-[acyl-carrier-protein] reductase (EC 1.1.1.100). Genes: fabG (HG263_02700, A0A849V8B4)
  a (3R)-hydroxyacyl-[ACP] + NADP(+) = a 3-oxoacyl-[ACP] + NADPH + H(+) [RHEA:17397]
Member: beta-ketoacyl-[acyl-carrier-protein] synthase I (EC 2.3.1.41). Genes: fabB (HG263_03880, A0A849VCK0)
  a fatty acyl-[ACP] + malonyl-[ACP] + H(+) = a 3-oxoacyl-[ACP] + holo-[ACP] + CO2 [RHEA:22836]
  (3Z)-decenoyl-[ACP] + malonyl-[ACP] + H(+) = 3-oxo-(5Z)-dodecenoyl-[ACP] + holo-[ACP] + CO2 [RHEA:54940]
Member: beta-ketoacyl-[acyl-carrier-protein] synthase I (EC 2.3.1.41); beta-ketoacyl-[acyl-carrier-protein] synthase II (EC 2.3.1.179). Genes: fabF (HG263_02690, A0A849VBV4), HG263_12245 (A0A849VEU8)
  a fatty acyl-[ACP] + malonyl-[ACP] + H(+) = a 3-oxoacyl-[ACP] + holo-[ACP] + CO2 [RHEA:22836]
  (9Z)-hexadecenoyl-[ACP] + malonyl-[ACP] + H(+) = 3-oxo-(11Z)-octadecenoyl-[ACP] + holo-[ACP] + CO2 [RHEA:55040]
Member: (phenol)carboxyphthiodiolenone synthase (EC 2.3.1.292). Genes: HG263_12360 (A0A849VHW3)
  icosanoyl-[(phenol)carboxyphthiodiolenone synthase] + 2 (S)-methylmalonyl-CoA + 3 malonyl-CoA + 5 NADPH + 10 H(+) = C32-carboxyphthiodiolenone-[(phenol)carboxyphthiodiolenone synthase] + 5 CO2 + 5 NADP(+) + 5 CoA + 2 H2O [RHEA:57748]
  19-(4-hydroxyphenyl)nonadecanoyl-[(phenol)carboxyphthiodiolenone synthase] + 2 (S)-methylmalonyl-CoA + 3 malonyl-CoA + 5 NADPH + 10 H(+) = C37-(phenol)carboxyphthiodiolenone-[(phenol)carboxyphthiodiolenone synthase] + 5 CO2 + 5 NADP(+) + 5 CoA + 2 H2O [RHEA:57760]
  docosanoyl-[(phenol)carboxyphthiodiolenone synthase] + 2 (S)-methylmalonyl-CoA + 3 malonyl-CoA + 5 NADPH + 10 H(+) = C34-carboxyphthiodiolenone-[(phenol)carboxyphthiodiolenone synthase] + 5 CO2 + 5 NADP(+) + 5 CoA + 2 H2O [RHEA:57752]
  17-(4-hydroxyphenyl)heptadecanoyl-[(phenol)carboxyphthiodiolenone synthase] + 2 (S)-methylmalonyl-CoA + 3 malonyl-CoA + 5 NADPH + 10 H(+) = C35-(phenol)carboxyphthiodiolenone-[(phenol)carboxyphthiodiolenone synthase] + 5 CO2 + 5 NADP(+) + 5 CoA + 2 H2O [RHEA:57756]
Other members. Genes: HG263_00795 (A0A849V827), acpP (HG263_02695, A0A849V977), HG263_10105 (A0A849VCV3), HG263_12110 (A0A849VCZ5), HG263_16165 (A0A849VH88), HG263_21890 (A0A849VIM5)
